A KEGG organism pathway
Organism: Trachypithecus francoisi (Francois's langur) (Eukaryotes > Animals > Mammals > Primates)
The steps and any description are KEGG's general ones. This genome's genes are matched to them by orthology.

## Reaction sequence 1
1. Glycine => 5-Aminolevulinate. Succinyl-CoA + Glycine <=> 5-Aminolevulinate + CoA + CO2 (R00830, EC 2.3.1.37). Catalysed by 5-aminolevulinate synthase: ALAS2 (117078252), ALAS1 (117082647).
2. 5-Aminolevulinate => Porphobilinogen. 2 5-Aminolevulinate <=> Porphobilinogen + 2 H2O (R00036, EC 4.2.1.24). Catalysed by porphobilinogen synthase: ALAD (117098800).
3. Porphobilinogen => Hydroxymethylbilane. 4 Porphobilinogen + H2O <=> Hydroxymethylbilane + 4 Ammonia (R00084, EC 2.5.1.61). Catalysed by hydroxymethylbilane synthase: HMBS (117080403).
4. Hydroxymethylbilane => Uroporphyrinogen III. Hydroxymethylbilane <=> Uroporphyrinogen III + H2O (R03165, EC 4.2.1.75). Catalysed by uroporphyrinogen-III synthase: UROS (117065042).
5. Uroporphyrinogen III => Coproporphyrinogen III. Uroporphyrinogen III <=> Coproporphyrinogen III + 4 CO2 (R03197, EC 4.1.1.37). Catalysed by uroporphyrinogen decarboxylase: UROD (117092685).
6. Coproporphyrinogen III => Protoporphyrinogen IX. Coproporphyrinogen III + Oxygen <=> Protoporphyrinogen IX + 2 CO2 + 2 H2O (R03220, EC 1.3.3.3). Catalysed by coproporphyrinogen III oxidase: CPOX (117083615).
7. Protoporphyrinogen IX => Protoporphyrin. Protoporphyrinogen IX + 3 Oxygen <=> Protoporphyrin + 3 Hydrogen peroxide (R03222, EC 1.3.3.4). Catalysed by protoporphyrinogen/coproporphyrinogen III oxidase: PPOX (117074756).
8. Protoporphyrin => Heme. Protoporphyrin + Fe2+ <=> Heme + 2 H+ (R00310, EC 4.98.1.1). Catalysed by protoporphyrin/coproporphyrin ferrochelatase: FECH (117099141).

## Reaction sequence 2 (genes listed for only part of it)
1. L-Glutamyl-tRNA(Glu) => (S)-4-Amino-5-oxopentanoate. Reaction R04109. No gene is listed for this step.
2. (S)-4-Amino-5-oxopentanoate => 5-Aminolevulinate. Reaction R02272. No gene is listed for this step.
3. 5-Aminolevulinate => Porphobilinogen. Reaction R00036 (ALAD), as in step 2 of reaction sequence 1.
4. Porphobilinogen => Hydroxymethylbilane. Reaction R00084 (HMBS), as in step 3 of reaction sequence 1.
5. Hydroxymethylbilane => Uroporphyrinogen III. Reaction R03165 (UROS), as in step 4 of reaction sequence 1.
6. Uroporphyrinogen III => Coproporphyrinogen III. Reaction R03197 (UROD), as in step 5 of reaction sequence 1.
7. Coproporphyrinogen III => Coproporphyrin III. Coproporphyrinogen III + 3 Oxygen <=> Coproporphyrin III + 3 Hydrogen peroxide (R04178, EC 1.3.3.15). Catalysed by protoporphyrinogen/coproporphyrinogen III oxidase: PPOX.
8. Coproporphyrin III => Fe-coproporphyrin III. Fe-coproporphyrin III + 2 H+ <=> Coproporphyrin III + Fe2+ (R11329, EC 4.99.1.9). Catalysed by protoporphyrin/coproporphyrin ferrochelatase: FECH.
9. Fe-coproporphyrin III => Heme. Reaction R11522. No gene is listed for this step.

## Further reactions
- L-Glutamate => L-Glutamyl-tRNA(Glu). tRNA(Glu) + L-Glutamate + ATP <=> L-Glutamyl-tRNA(Glu) + Diphosphate + AMP (R05578, EC 6.1.1.17). Catalysed by glutamyl-tRNA synthetase: EARS2 (117087493); bifunctional glutamyl/prolyl-tRNA synthetase: EPRS1 (117076837).
- Cob(II)yrinate a,c diamide => Adenosyl cobyrinate a,c diamide. 2 ATP + 2 Cob(II)yrinate a,c diamide + [Reduced NADPH---hemoprotein reductase] <=> 2 Triphosphate + 2 Adenosyl cobyrinate a,c diamide + [Oxidized NADPH---hemoprotein reductase] (R12184, EC 2.5.1.17). Catalysed by cob(I)alamin adenosyltransferase: MMAB (117089436).
- Cob(I)yrinate a,c diamide => Adenosyl cobyrinate a,c diamide. Cob(I)yrinate a,c diamide + ATP <=> Adenosyl cobyrinate a,c diamide + Triphosphate (R05220, EC 2.5.1.17). Catalysed by cob(I)alamin adenosyltransferase: MMAB.
- Uroporphyrinogen I => Coproporphyrinogen I. Uroporphyrinogen I <=> Coproporphyrinogen I + 4 CO2 (R04972, EC 4.1.1.37). Catalysed by uroporphyrinogen decarboxylase: UROD.
- Heme <=> Biliverdin + Fe2+. Heme + 3 [Reduced NADPH---hemoprotein reductase] + 3 Oxygen <=> Biliverdin + CO + Fe2+ + 3 [Oxidized NADPH---hemoprotein reductase] + 3 H2O (R00311, EC 1.14.14.18). Catalysed by heme oxygenase 1: HMOX1 (117095936); heme oxygenase 2: HMOX2 (117097713).
- Fe2+ => Fe3+. Oxygen + 4 Fe2+ + 4 H+ <=> 4 Fe3+ + 2 H2O (R00078, EC 1.16.3.1). Catalysed by ferritin heavy chain: 117065459, 117067133, 117074974, FTH1 (117081464), 117087677, 117088085; ceruloplasmin: 117078741, 117084046; ferritin light chain: 117086375, FTL (117091545), 117092836; hephaestin: HEPH (117077560), HEPHL1 (117081648); ferritin, mitochondrial: FTMT (117065966); frataxin: FXN (117098497).
- Biliverdin => Bilirubin. Bilirubin + NAD+ <=> Biliverdin + NADH + H+ (R02391, EC 1.3.1.24). Catalysed by biliverdin reductase: BLVRA (117073278), 117073745; biliverdin reductase / flavin reductase: BLVRB (117091948), 117092438.
- Bilirubin => Bilirubin beta-diglucuronide. 2 UDP-glucuronate + Bilirubin <=> 2 UDP + Bilirubin beta-diglucuronide (R02389, EC 2.4.1.17). Catalysed by glucuronosyltransferase: 117085533, 117085536, UGT2A3 (117085537), 117085538, 117085539, 117085540, 117094361, 117094362, 117095198, 117095199.
- Bilirubin beta-diglucuronide => D-Urobilinogen. Bilirubin beta-diglucuronide + 2 H2O + 3 Reduced acceptor <=> D-Urobilinogen + 2 D-Glucuronate + 3 Acceptor (R04979, EC 3.2.1.31). Catalysed by beta-glucuronidase: GUSB (117072917), 117072918.
- Biliverdin => Bilirubin. Bilirubin + NADP+ <=> Biliverdin + NADPH + H+ (R02393, EC 1.3.1.24). Catalysed by biliverdin reductase: BLVRA, 117073745; biliverdin reductase / flavin reductase: BLVRB, 117092438.
- Heme => Cytochrome c. Cytochrome c <=> Apocytochrome c + Heme (R02480, EC 4.4.1.17). Catalysed by cytochrome c heme-lyase: 117077221.
- Heme => Heme O. Heme + H2O + trans,trans-Farnesyl diphosphate <=> Heme O + Diphosphate (R07411, EC 2.5.1.141). Catalysed by heme o synthase: 117067668.
- Heme O => Heme A. Heme O + H2O + 2 Acceptor <=> Heme A + 2 Reduced acceptor (R07412, EC 1.17.99.9). Catalysed by heme a synthase: COX15 (117068653).
- Cob(I)alamin => Cobamide coenzyme. ATP + Cob(I)alamin <=> Triphosphate + Cobamide coenzyme (R01492, EC 2.5.1.17). Catalysed by cob(I)alamin adenosyltransferase: MMAB.
- Cobinamide => Adenosyl cobinamide. ATP + Cobinamide <=> Triphosphate + Adenosyl cobinamide (R07268, EC 2.5.1.17). Catalysed by cob(I)alamin adenosyltransferase: MMAB.

Name of this pathway: Porphyrin metabolism - Trachypithecus francoisi (Francois's langur)
KEGG pathway tfn00860
Class: Metabolism > Metabolism of cofactors and vitamins

Porphyrins are a group of chemical compounds with the backbone ring structure consisting of four linked pyrrole units. Metal complexes of porphyrins, as well as those of corrinoids with the one-carbon shorter ring structure, play important biological roles. They include iron-containing heme, magnesium-containing chlorophyll, nickel-containing coenzyme F430 and cobalt-containing cobamide (such as vitamin B12 coenzyme) as shown in this map.

## Modules complete in this genome
- Heme biosynthesis, animals and fungi, glycine => heme (M00868)
